NAD(+) biosynthesis in Bifidobacterium adolescentis ATCC 15703

Class: Cofactor biosynthesis. Proteins placed by automatic annotation (unreviewed entries).

Sub-pathway: nicotinate D-ribonucleotide from nicotinate
Step 1 of 1: nicotinate phosphoribosyltransferase (EC 6.3.4.21). Genes: BAD_0228 (A0ZZX6)
  5-phospho-alpha-D-ribose 1-diphosphate + nicotinate + ATP + H2O = nicotinate beta-D-ribonucleotide + ADP + phosphate + diphosphate [RHEA:36163]

Sub-pathway: deamido-NAD(+) from nicotinate D-ribonucleotide
Step 1 of 1: nicotinate-nucleotide adenylyltransferase (EC 2.7.7.18). Genes: nadD (BAD_0899, A1A1U7)
  nicotinate beta-D-ribonucleotide + ATP + H(+) = deamido-NAD(+) + diphosphate [RHEA:22860]

Sub-pathway: NAD(+) from deamido-NAD(+) (ammonia route)
Step 1 of 1: NAD(+) synthase (EC 6.3.1.5). Genes: nadE (BAD_0994, A1A242)
  deamido-NAD(+) + NH4(+) + ATP = AMP + diphosphate + NAD(+) + H(+) [RHEA:21188]
